One subsystem of Path2Models BMID000000140783, a genome-scale metabolic model of Cupriavidus taiwanensis LMG 19424: 19 reactions and 31 genes.
The model assigns no subsystems; reactions are grouped by the KEGG pathway of their KEGG reaction, so a group may be only a fragment of its pathway. Arrows are two-way because the pipeline did not curate directions.

reaction | equation | compartment | EC | gene rule | PMID
ATP:L-aspartate 4-phosphotransferase | ATP + L-aspartate(1-) <-> 4-phosphonato-L-aspartic acid(2-) + ADP | intracellular | 2.7.2.4 | RALTA_RS05750 [RALTA_A1203] or MetaCyc_GJNE_1189_MONOMER | -
L-Aspartate-4-semialdehyde:NADP+ oxidoreductase (phosphorylating) | H(+) + 4-phosphonato-L-aspartic acid(2-) + NADPH <-> L-aspartate 4-semialdehyde + NADP(+) + phosphate | intracellular | 1.2.1.11 | asd [RALTA_A2116] or MetaCyc_GJNE_2109_MONOMER | -
L-Homoserine:NAD+ oxidoreductase | H(+) + NADH(2-) + L-aspartate 4-semialdehyde <-> L-homoserine zwitterion + NAD(+) | intracellular | 1.1.1.3 | RALTA_RS08725 [RALTA_A1810] | -
L-homoserine:NADP+ oxidoreductase | H(+) + L-aspartate 4-semialdehyde + NADPH <-> L-homoserine zwitterion + NADP(+) | intracellular | 1.1.1.3 | RALTA_RS08725 [RALTA_A1810] or MetaCyc_GJNE_1791_MONOMER | -
2,3,4,5-Tetrahydrodipicolinate:NADP+ oxidoreductase | H(+) + NADPH + (S)-2,3-dihydrodipicolinate <-> (S)-2,3,4,5-tetrahydrodipicolinate(2-) + NADP(+) | intracellular | 1.3.1.26 | dapB [RALTA_A2616] or dapB [RALTA_A2804] | -
N6-(L-1,3-Dicarboxypropyl)-L-lysine:NADP+ oxidoreductase | H2O + L-saccharopine + NADP(+) <-> H(+) + allysine zwitterion + NADPH + L-glutamate | intracellular | 1.5.1.10, 1.5.1.9 | MetaCyc_GJNE_2798_MONOMER | -
N-Succinyl-L-2,6-diaminoheptanedioate:2-oxoglutarate amino-transferase | L-2-succinylamino-6-oxoheptanedioate(3-) + L-glutamate <-> N-(3-carboxylatopropionyl)-LL-2,6-diaminopimelate(2-) + 2-oxoglutarate | intracellular | 2.6.1.17 | dapC [RALTA_A1701] or RALTA_RS12150 [RALTA_A2499] or MetaCyc_GJNE_1681_MONOMER | -
L-2-aminoadipate:2-oxoglutarate aminotransferase | 2-oxoglutarate + L-2-aminoadipate <-> 2-oxoadipate(2-) + L-glutamate | intracellular | 2.6.1.39 | RALTA_RS10450 [RALTA_A2153] | -
acetyl-CoA:2-oxoglutarate C-acetyltransferase (thioester-hydrolysing, carboxymethyl forming) | H2O + 2-oxoglutarate + acetyl-CoA(4-) <-> H(+) + (2R)-homocitrate + CoA | intracellular | 2.3.3.14, 4.1.3.21 | MetaCyc_GJNE_5818_MONOMER | -
2-Hydroxybutane-1,2,4-tricarboxylate hydro-lyase | H2O + but-1-ene-1,2,4-tricarboxylate <-> (2R)-homocitrate | intracellular | 4.2.1.114, 4.2.1.36, 4.2.1.79 | acnD [RALTA_A1601] or acnA [RALTA_A2137] | -
N-Succinyl-LL-2,6-diaminoheptanedioate amidohydrolase | succinate(2-) + (2S,6S)-2,6-diaminopimelic acid dizwitterion <-> N-(3-carboxylatopropionyl)-LL-2,6-diaminopimelate(2-) + H2O | intracellular | 3.5.1.18 | dapE [RALTA_A1705] or MetaCyc_GJNE_1398_MONOMER or MetaCyc_GJNE_1685_MONOMER | -
2,3,4,5-Tetrahydrodipicolinate:NAD+ oxidoreductase | H(+) + NADH(2-) + (S)-2,3-dihydrodipicolinate <-> (S)-2,3,4,5-tetrahydrodipicolinate(2-) + NAD(+) | intracellular | 1.3.1.26 | dapB [RALTA_A2616] or dapB [RALTA_A2804] | -
Succinyl-CoA:2,3,4,5-tetrahydropyridine-2,6-dicarboxylate N-succinyltransferase | H2O + (S)-2,3,4,5-tetrahydrodipicolinate(2-) + succinyl-CoA(5-) <-> CoA + L-2-succinylamino-6-oxoheptanedioate(3-) | intracellular | 2.3.1.117 | dapD [RALTA_A1702] | -
R04336 | H(+) + H2O + (S)-2,3,4,5-tetrahydrodipicolinate(2-) <-> (S)-2-amino-6-oxopimelate | intracellular | 3.5.99.- | - | -
L-aspartate-4-semialdehyde hydro-lyase [adding pyruvate and cyclizing; (2S,4S)-4-hydroxy-2,3,4,5-tetrahydrodipicolinate-forming] | pyruvate + L-aspartate 4-semialdehyde <-> H(+) + H2O + (4S)-4-hydroxy-2,3,4,5-tetrahydro-(2S)-dipicolinate | intracellular | 4.3.3.-, 4.3.3.7 | dapA [RALTA_A1181] or RALTA_RS16845 [RALTA_B0220] or MetaCyc_GJNE_3439_MONOMER or MetaCyc_GJNE_1167_MONOMER | -
UDP-N-acetylmuramoyl-L-alanyl-D-glutamyl-meso-2,6-diaminoheptanedioate:D-alanyl-D-alanine ligase(ADP-forming) | H(+) + UDP-N-acetylmuramoyl-L-alanyl-D-glutamyl-6-carboxy-L-lysyl-D-alanyl-D-alanine + ADP + phosphate <-> UDP-N-acetylmuramoyl-L-alanyl-D-gamma-glutamyl-meso-2,6-diaminoheptanedioate(4-) + ATP + D-alanyl-D-alanine | intracellular | 6.3.2.10, 6.3.2.15 | RALTA_RS13300 [RALTA_A2733] or MetaCyc_GJNE_2727_MONOMER | -
UDP-N-acetylmuramoyl-L-alanyl-D-glutamate:(L)-meso-2,6-diaminoheptanedioate gamma-ligase (ADP-forming) | H(+) + UDP-N-acetylmuramoyl-L-alanyl-D-gamma-glutamyl-meso-2,6-diaminoheptanedioate(4-) + ADP + phosphate <-> ATP + meso-2,6-diaminopimelic acid dizwitterion + UDP-N-acetylmuramoyl-L-alanyl-D-glutamate(4-) | intracellular | 6.3.2.13 | RALTA_RS13305 [RALTA_A2734] or MetaCyc_GJNE_2728_MONOMER | -
LL-2,6-Diaminoheptanedioate 2-epimerase | (2S,6S)-2,6-diaminopimelic acid dizwitterion <-> meso-2,6-diaminopimelic acid dizwitterion | intracellular | 5.1.1.7 | dapF [RALTA_A0171] or MetaCyc_GJNE_171_MONOMER | -
meso-2,6-diaminoheptanedioate carboxy-lyase (L-lysine-forming) | H(+) + meso-2,6-diaminopimelic acid dizwitterion <-> CO(2) + L-lysinium(1+) | intracellular | 4.1.1.20 | lysA [RALTA_A2903] or MetaCyc_GJNE_2898_MONOMER | -

Genes: RALTA_RS05750, MetaCyc_GJNE_1189_MONOMER, asd, MetaCyc_GJNE_2109_MONOMER, RALTA_RS08725, MetaCyc_GJNE_1791_MONOMER, RALTA_RS13300, MetaCyc_GJNE_2727_MONOMER, dapA, RALTA_RS16845, MetaCyc_GJNE_3439_MONOMER, MetaCyc_GJNE_1167_MONOMER, dapB, dapD, dapC, RALTA_RS12150, MetaCyc_GJNE_1681_MONOMER, dapE, MetaCyc_GJNE_1398_MONOMER, MetaCyc_GJNE_1685_MONOMER, dapF, MetaCyc_GJNE_171_MONOMER, lysA, MetaCyc_GJNE_2898_MONOMER, RALTA_RS10450, RALTA_RS13305, MetaCyc_GJNE_2728_MONOMER, acnD, acnA, MetaCyc_GJNE_5818_MONOMER, MetaCyc_GJNE_2798_MONOMER

Subsystem: Lysine biosynthesis